Protoporphyrin-IX biosynthesis in Aquaticitalea lipolytica

Class: Porphyrin-containing compound metabolism. Proteins placed by automatic annotation (unreviewed entries).

Sub-pathway: 5-aminolevulinate from L-glutamyl-tRNA(Glu)
Step 1 of 2: glutamyl-tRNA reductase (EC 1.2.1.70). Genes: hemA (GCM10011531_12530, A0A8J2TN80)
  (S)-4-amino-5-oxopentanoate + tRNA(Glu) + NADP(+) = L-glutamyl-tRNA(Glu) + NADPH + H(+) [RHEA:12344]
Step 2 of 2: glutamate-1-semialdehyde 2,1-aminomutase (EC 5.4.3.8). Genes: hemL (GCM10011531_26190, A0A8J2TSJ4)
  (S)-4-amino-5-oxopentanoate = 5-aminolevulinate [RHEA:14265]

Sub-pathway: coproporphyrinogen-III from 5-aminolevulinate
Step 1 of 4: porphobilinogen synthase (EC 4.2.1.24). Genes: hemB (GCM10011531_12600, A0A8J2XGD7)
  2 5-aminolevulinate = porphobilinogen + 2 H2O + H(+) [RHEA:24064]
Step 4 of 4: uroporphyrinogen decarboxylase (EC 4.1.1.37). Genes: hemE (GCM10011531_12550, A0A8J2TNI5)
  uroporphyrinogen III + 4 H(+) = coproporphyrinogen III + 4 CO2 [RHEA:19865]

Sub-pathway: protoporphyrinogen-IX from coproporphyrinogen-III (AdoMet route)
Step 1 of 1: coproporphyrinogen dehydrogenase (EC 1.3.98.3). Genes: hemN (GCM10011531_03880, A0A8J2XEF7)
  coproporphyrinogen III + 2 S-adenosyl-L-methionine = protoporphyrinogen IX + 2 5'-deoxyadenosine + 2 L-methionine + 2 CO2 [RHEA:15425]

Sub-pathway: protoporphyrin-IX from protoporphyrinogen-IX
Step 1 of 1. Genes: GCM10011531_12490 (A0A8J2XIR9)
  protoporphyrinogen IX + 3 A = protoporphyrin IX + 3 AH2 [RHEA:62000]
